One subsystem of YL32 (AGStecher/OMM12-Resource), a genome-scale metabolic model of Enterocloster clostridioformis: 4 reactions and 6 genes.

1. Ethanol:NADP+ oxidoreductase, EC 1.1.1.2
   NADP + Ethanol <=> H+ + NADPH + Acetaldehyde  (cytosol)
   Genes: QQQ98128_1 or QQR02732_1 or QQR02749_1

2. Glycerol:NADP+ oxidoreductase, EC 1.1.1.21, 1.1.1.139
   NADP + Glycerol <=> H+ + NADPH + D-Glyceraldehyde  (cytosol)
   Genes: QQQ98128_1 or QQR02659_1 or QQR02731_1 or QQR02732_1 or QQR02739_1 or QQR02749_1

3. indole-3-ethanol:NADP+ oxidoreductase, EC 1.1.1.2
   NADP + Tryptophol <=> H+ + NADPH + Indoleacetaldehyde  (cytosol)
   Genes: QQQ98128_1 or QQR02732_1 or QQR02749_1

4. 6-Hydroxyhexanoate:NADP+ oxidoreductase, EC 1.1.1.2
   NADP + 6-Hydroxyhexanoate <=> H+ + NADPH + 6-Oxohexanoate  (cytosol)
   Genes: QQQ98128_1 or QQR02732_1 or QQR02749_1

Genes: QQQ98128_1, QQR02732_1, QQR02749_1, QQR02659_1, QQR02731_1, QQR02739_1

Subsystem: erythritol biosynthesis II